biotin-carboxyl carrier protein assembly

Organism: Musa balbisiana
Source: MbalbisianaCyc enzyme list, placed on PMN pathways by enzyme name (computationally predicted pathway/genome database)

Steps:
1. a [biotin carboxyl-carrier protein]-L-lysine + biotin + ATP => diphosphate + AMP + a [biotin carboxyl-carrier protein]-N6-biotinyl-L-lysine + H+ (EC 6.3.4.15; BIOTINLIG-RXN)
   enzyme: biotin-[acetyl-CoA-carboxylase] ligase, encoded by ITC1587_BCHR8_G24944
2. 2 [biotin carboxyl-carrier protein]-N6-biotinyl-L-lysine => a [biotin carboxyl-carrier-protein dimer]-N6-biotinyl-L-lysine (RXN-7101; spontaneous)
3. a [biotin carboxyl-carrier-protein dimer]-N6-biotinyl-L-lysine + hydrogen carbonate + ATP => phosphate + a [carboxyl-carrier protein dimer]-N6-carboxybiotinyl-L-lysine + ADP + H+ (EC 6.3.4.14; BIOTIN-CARBOXYL-RXN)
   enzyme: biotin carboxylase, encoded by ITC1587_BCHR10_G30574, ITC1587_BCHR4_G09236, ITC1587_BCHR8_G24200
   follows step 4
4. acetyl-CoA + a [carboxyl-carrier protein dimer]-N6-carboxybiotinyl-L-lysine => malonyl-CoA + a [biotin carboxyl-carrier-protein dimer]-N6-biotinyl-L-lysine (EC 2.1.3.15; RXN0-5055)
   no enzyme is linked to this step in the database

Genes (4): ITC1587_BCHR8_G24944, ITC1587_BCHR10_G30574, ITC1587_BCHR4_G09236, ITC1587_BCHR8_G24200

Identifier: PWY0-1264
Synonyms: BCCP assembly; [biotin-carboxyl carrier protein]
Pathway class: Generation of Precursor Metabolites and Energy
Linked pathways: acetyl-CoA -> pyruvate decarboxylation to acetyl CoA; malonyl-CoA -> fatty acid biosynthesis initiation I
Evidence in the reference record: experimental

Summary (from the reference record of this pathway):
General Background Biotin-dependent carboxylases constitute a group of enzymes with many common features in structure and mechanism. These enzymes have been identified in prokaryotic and eukaryotic organisms. Some members of this family include acetyl-CoA carboxylase, propionyl-CoA carboxylase, pyruvate decarboxylase and the Propionibacterium freudenreichii transcarboxylase [PMID 8366018]. These enzymes are involved in various metabolic reactions such as lipogenesis, gluconeogenesis, and amino acid metabolism. Another group of bioin-dependent enzymes are the decarboxylases mediating sodium transport [PMID 2896195] (for an example, see biotin-dependent malonate decarboxylase from Malonomonas rubra). The different biotin-dependent enzymes have different architectures in different organisms. For example, eukaryotic acetyl-CoA carboxylases contain three functional modules in one large polypeptide (biotin carboxylase/biotin-carboxyl-carrier protein/carboxyltransferase), eukaryotic propionyl-CoA-carboxylases and bifunctional acetyl/propionyl-CoA carboxylases of Mycobacteria are composed of a coupled biotin carboxylase/biotin-carboxyl-carrier protein polypeptide and separate carboxyltransferase proteins, while all the subunits of Escherichia coli acetyl-CoA carboxylase exist as single proteins [PMID 8102604, 7909542, 8772169]. About This Pathway The enzyme acetyl-CoA carboxylase is one of the key enzymes in the biosynthesis of fatty acids (see superpathway of fatty acid biosynthesis initiation (E. coli)). The Escherichia coli K-12 enzyme complex is composed of two catalytic units and one carrier protein, encoded by four different genes. The catalytic units are biotin carboxylase (BC), a homodimer encoded by the accC gene, and acetyl-CoA carboxylase (ACCT), an α2β2 tetramer, encoded by the accA and accD genes. The carrier protein is the biotin carboxyl carrier protein (BCCP), a homodimer encoded by the accB gene. The BCCP monomer is biotinylated by the enzyme biotin-[acetyl-CoA-carboxylase] ligase. Following dimerization of the biotinylated monomers, biotin carboxylase (BC) catalyzes the addition of CO2 to the carrier protein dimer, forming a carboxylated-biotinylated [BCCP dimer] (carboxy-BCCP). a carboxylated-biotinylated [BCCP dimer] in turn is the substrate for ACCT, which transfers the carboxy group to acetyl-CoA, resulting in the formation of malonyl-CoA and the regeneration of biotin carboxyl carrier protein (dimer). Both biotinylation and carboxylation of the carrier protein require ATP, while the last step, transfer of the carboxy group to acetyl-CoA, does not [PMID 15749055]. The pathway has been summarized by the EC reaction 6.4.1.2, as follows: ATP + acetyl-CoA + hydrogencarbonate → malonyl-CoA + ADP + phosphate + H+
